Phenylalanine, tyrosine and tryptophan biosynthesis - Corynebacterium lujinxingii
KEGG pathway cluj00400
Organism: Corynebacterium lujinxingii (Prokaryotes > Bacteria > Actinomycetota > Corynebacterium)
The steps and any description are KEGG's general ones. This genome's genes are matched to them by orthology.
Class: Metabolism > Amino acid metabolism

Tryptophan biosynthesis, chorismate => tryptophan (module M00023, complete in this genome):
1) Chorismate => Anthranilate. Chorismate + Ammonia <=> Anthranilate + Pyruvate + H2O (R00985, EC 4.1.3.27). Catalysed by anthranilate synthase component I: IAU68_11275; anthranilate synthase component II: IAU68_11280. Alternatively: Chorismate + L-Glutamine <=> Anthranilate + Pyruvate + L-Glutamate (R00986, EC 4.1.3.27). Catalysed by anthranilate synthase component I: IAU68_11275; anthranilate synthase component II: IAU68_11280.
2) Anthranilate <=> N-(5-Phospho-D-ribosyl)anthranilate. N-(5-Phospho-D-ribosyl)anthranilate + Diphosphate <=> Anthranilate + 5-Phospho-alpha-D-ribose 1-diphosphate (R01073, EC 2.4.2.18). Catalysed by anthranilate phosphoribosyltransferase: trpD (IAU68_11285).
3) N-(5-Phospho-D-ribosyl)anthranilate <=> 1-(2-Carboxyphenylamino)-1-deoxy-D-ribulose 5-phosphate (R03509, EC 5.3.1.24). Catalysed by indole-3-glycerol phosphate synthase / phosphoribosylanthranilate isomerase: trpCF (IAU68_11290).
4) 1-(2-Carboxyphenylamino)-1-deoxy-D-ribulose 5-phosphate <=> Indoleglycerol phosphate. 1-(2-Carboxyphenylamino)-1-deoxy-D-ribulose 5-phosphate <=> Indoleglycerol phosphate + CO2 + H2O (R03508, EC 4.1.1.48). Catalysed by indole-3-glycerol phosphate synthase: IAU68_07740; indole-3-glycerol phosphate synthase / phosphoribosylanthranilate isomerase: trpCF.
5) Indoleglycerol phosphate <=> L-Tryptophan. L-Serine + Indoleglycerol phosphate <=> L-Tryptophan + D-Glyceraldehyde 3-phosphate + H2O (R02722, EC 4.2.1.20). Catalysed by tryptophan synthase alpha chain: trpA (IAU68_11300); tryptophan synthase beta chain: trpB (IAU68_11295).

Shikimate pathway, phosphoenolpyruvate + erythrose-4P => chorismate (module M00022, partly present):
1) Phosphoenolpyruvate + D-Erythrose 4-phosphate => 2-Dehydro-3-deoxy-D-arabino-heptonate 7-phosphate. Phosphoenolpyruvate + D-Erythrose 4-phosphate + H2O <=> 2-Dehydro-3-deoxy-D-arabino-heptonate 7-phosphate + Orthophosphate (R01826, EC 2.5.1.54). Catalysed by 3-deoxy-7-phosphoheptulonate synthase: IAU68_08035.
2) 2-Dehydro-3-deoxy-D-arabino-heptonate 7-phosphate => 3-Dehydroquinate. 2-Dehydro-3-deoxy-D-arabino-heptonate 7-phosphate <=> 3-Dehydroquinate + Orthophosphate (R03083, EC 4.2.3.4). Catalysed by 3-dehydroquinate synthase: IAU68_06410.
3) 3-Dehydroquinate <=> 3-Dehydroshikimate. 3-Dehydroquinate <=> 3-Dehydroshikimate + H2O (R03084, EC 4.2.1.10). Catalysed by 3-dehydroquinate dehydratase II: aroQ (IAU68_06405).
4) 3-Dehydroshikimate <=> Shikimate. Reaction R02413. No gene is listed for this step.
5) Shikimate => Shikimate 3-phosphate. ATP + Shikimate <=> ADP + Shikimate 3-phosphate (R02412, EC 2.7.1.71). Catalysed by shikimate kinase: IAU68_06415.
6) Shikimate 3-phosphate <=> 5-O-(1-Carboxyvinyl)-3-phosphoshikimate. Phosphoenolpyruvate + Shikimate 3-phosphate <=> Orthophosphate + 5-O-(1-Carboxyvinyl)-3-phosphoshikimate (R03460, EC 2.5.1.19). Catalysed by 3-phosphoshikimate 1-carboxyvinyltransferase: aroA (IAU68_02465).
7) 5-O-(1-Carboxyvinyl)-3-phosphoshikimate => Chorismate. 5-O-(1-Carboxyvinyl)-3-phosphoshikimate <=> Chorismate + Orthophosphate (R01714, EC 4.2.3.5). Catalysed by chorismate synthase: aroC (IAU68_06420).

Phenylalanine biosynthesis, chorismate => phenylpyruvate => phenylalanine (module M00024, partly present):
1) Chorismate <=> Prephenate (R01715, EC 5.4.99.5). Catalysed by chorismate mutase: IAU68_03080.
2) Prephenate => Phenylpyruvate. Prephenate <=> Phenylpyruvate + H2O + CO2 (R01373, EC 4.2.1.51). Catalysed by prephenate dehydratase: pheA (IAU68_10765).
3) Phenylpyruvate <=> L-Phenylalanine. L-Phenylalanine + 2-Oxoglutarate <=> Phenylpyruvate + L-Glutamate (R00694, EC 2.6.1.9). Catalysed by histidinol-phosphate aminotransferase: hisC (IAU68_03510).

Tyrosine biosynthesis, chorismate => HPP => tyrosine (module M00025, partly present):
1) Chorismate <=> Prephenate. Reaction R01715 (IAU68_03080), as in step 1 of module M00024.
2) Prephenate <=> 3-(4-Hydroxyphenyl)pyruvate. Prephenate + NAD+ <=> 3-(4-Hydroxyphenyl)pyruvate + CO2 + NADH + H+ (R01728, EC 1.3.1.12). Catalysed by prephenate dehydrogenase: IAU68_00535.
3) 3-(4-Hydroxyphenyl)pyruvate <=> L-Tyrosine. L-Tyrosine + 2-Oxoglutarate <=> 3-(4-Hydroxyphenyl)pyruvate + L-Glutamate (R00734, EC 2.6.1.9). Catalysed by histidinol-phosphate aminotransferase: hisC.

Further reactions:
  L-Arogenate => L-Phenylalanine. L-Arogenate <=> L-Phenylalanine + H2O + CO2 (R00691, EC 4.2.1.51). Catalysed by prephenate dehydratase: pheA.
  Indoleglycerol phosphate <=> Indole. Indoleglycerol phosphate <=> Indole + D-Glyceraldehyde 3-phosphate (R02340, EC 4.2.1.20). Catalysed by tryptophan synthase alpha chain: trpA; tryptophan synthase beta chain: trpB.
  Indole => L-Tryptophan. L-Serine + Indole <=> L-Tryptophan + H2O (R00674, EC 4.2.1.20). Catalysed by tryptophan synthase alpha chain: trpA; tryptophan synthase beta chain: trpB.

Modules complete in this genome:
  Tryptophan biosynthesis, chorismate => tryptophan (M00023)
